Lysobacter capsici KNU-14
=========================

Carbohydrate-active enzymes of this genome, by CAZy family (locus or protein name [GenBank protein]).
Taxonomy ID: 435897
Lineage: cellular organisms; Bacteria; Pseudomonadota; Gammaproteobacteria; Xanthomonadales; Xanthomonadaceae; Lysobacter
Glycoside Hydrolases (GH) in 51 proteins; GlycosylTransferases (GT) in 50 proteins; Polysaccharide Lyases (PL) in 4 proteins; Carbohydrate Esterases (CE) in 7 proteins; Auxiliary Activitys (AA) in 2 proteins; Carbohydrate-Binding Modules (CBM) in 20 proteins

GH1 (1): CNO08_13190 [ATE72217.1]
GH2 (2): CNO08_12850 [ATE74639.1]; CNO08_11095 [ATE71841.1]
GH3 (3): CNO08_00895 [ATE70062.1]; CNO08_22100 [ATE74799.1]; CNO08_15380 [ATE72609.1]
GH5 (1): CNO08_01220 [ATE70119.1]
GH5+CBM6 (1): CNO08_21910 [ATE74793.1]
GH6 (1): CNO08_18675 [ATE73202.1]
GH8 (1): CNO08_20280 [ATE74761.1]
GH9 (1): CNO08_12250 [ATE72049.1]
GH13 (2): CNO08_02215 [ATE74447.1]; CNO08_02230 [ATE70289.1]
GH16 (3): CNO08_21950 [ATE73793.1]; CNO08_12360 [ATE72068.1]; CNO08_19560 [ATE73363.1]
GH16+CBM6 (1): CNO08_07035 [ATE71136.1]
GH18 (1): CNO08_03405 [ATE70492.1]
GH19 (1): CNO08_08480 [ATE71385.1]
GH20 (2): CNO08_11085 [ATE71839.1]; CNO08_00775 [ATE70040.1]
GH23 (5): CNO08_02155 [ATE70276.1]; CNO08_02130 [ATE70271.1]; CNO08_20230 [ATE73484.1]; CNO08_07255 [ATE71175.1]; CNO08_13340 [ATE72244.1]
GH23+CBM50 (1): CNO08_13705 [ATE72310.1]
GH25 (1): CNO08_21050 [ATE74772.1]
GH31+CBM32+CBM51 (1): CNO08_07015 [ATE71132.1]
GH36 (1): CNO08_12805 [ATE72151.1]
GH64 (2): CNO08_24445 [ATE74231.1]; CNO08_16935 [ATE72888.1]
GH65 (1): CNO08_13145 (PgmB) [ATE72210.1]
GH92 (2): CNO08_11080 [ATE71838.1]; CNO08_22185 [ATE73831.1]
GH92+CBMnc (1): CNO08_14780 [ATE74671.1]
GH103 (1): CNO08_20875 (MltB) [ATE73603.1]
GH108 (1): CNO08_11295 [ATE71878.1]
GH109 (1): CNO08_21540 [ATE73718.1]
GH144 (1): CNO08_13230 [ATE72225.1]
GH186 (2): CNO08_00540 [ATE69998.1]; CNO08_15805 [ATE72685.1]
GHnc (1): CNO08_12030 [ATE72010.1]
GT1 (1): CNO08_22620 [ATE74806.1]
GT2 (19): CNO08_18150 [ATE73108.1]; CNO08_23210 [ATE74013.1]; CNO08_22260 [ATE73846.1]; CNO08_15800 [ATE72684.1]; CNO08_22490 [ATE74804.1]; CNO08_03385 [ATE70488.1]; CNO08_19640 [ATE73379.1]; CNO08_19355 [ATE73328.1]; CNO08_19630 [ATE73377.1]; CNO08_19080 [ATE73275.1]; CNO08_18585 [ATE73187.1]; CNO08_14760 [ATE72502.1]; CNO08_02535 [ATE70344.1]; CNO08_05630 [ATE74508.1]; CNO08_22915 [ATE73962.1]; CNO08_16240 [ATE74697.1]; CNO08_18580 [ATE73186.1]; CNO08_03030 [ATE70431.1]; CNO08_14795 (PgaC) [ATE72507.1]
GT2+GT2 (1): CNO08_18170 [ATE73112.1]
GT4 (10): CNO08_11815 [ATE71971.1]; CNO08_16235 [ATE72762.1]; CNO08_01050 [ATE70090.1]; CNO08_12165 [ATE74627.1]; CNO08_19675 [ATE73386.1]; CNO08_15810 [ATE72686.1]; CNO08_19705 [ATE73392.1]; CNO08_03955 [ATE70588.1]; CNO08_19070 [ATE73273.1]; CNO08_13905 [ATE72345.1]
GT4+GT2 (1): CNO08_19670 [ATE73385.1]
GT9 (1): CNO08_15685 [ATE74687.1]
GT19 (1): CNO08_08230 [ATE71340.1]
GT28 (1): CNO08_19155 (MurG) [ATE73290.1]
GT30 (1): CNO08_03970 [ATE70591.1]
GT41 (1): CNO08_17825 [ATE73049.1]
GT51 (5): CNO08_04505 [ATE70683.1]; CNO08_12960 (PbpC) [ATE72178.1]; CNO08_18575 (MrcB) [ATE73185.1]; CNO08_05625 [ATE74507.1]; CNO08_13785 (PbpC) [ATE72325.1]
GT84+GH189+GH94 (1): CNO08_02855 [ATE70400.1]
GT119 (2): CNO08_19160 (FtsW) [ATE73291.1]; CNO08_21015 [ATE73630.1]
GT121 (2): CNO08_22265 [ATE73847.1]; CNO08_03960 [ATE70589.1]
GTnc (2): CNO08_11835 [ATE71975.1]; CNO08_19360 [ATE73329.1]
PL1 (2): CNO08_06915 [ATE71116.1]; CNO08_06860 [ATE71106.1]
PL3 (1): CNO08_06865 [ATE71107.1]
PL12 (1): CNO08_11820 [ATE71972.1]
CE1 (1): CNO08_13925 [ATE72349.1]
CE4 (1): CNO08_14755 [ATE72501.1]
CE4+GH153 (1): CNO08_14790 (PgaB) [ATE74672.1]
CE9 (2): CNO08_06990 (NagA) [ATE71128.1]; CNO08_00630 (NagA) [ATE70014.1]
CE11 (1): CNO08_19125 [ATE73284.1]
CE12 (1): CNO08_06925 [ATE74534.1]
AA10 (1): CNO08_22320 [ATE73857.1]
AA10+CBM73 (1): CNO08_22325 [ATE73858.1]
CBM12+GH18 (2): CNO08_05700 [ATE70903.1]; CNO08_20985 [ATE73624.1]
CBM12+GH19 (1): CNO08_13985 [ATE72361.1]
CBM13+CBM13 (1): CNO08_13010 [ATE72186.1]
CBM13+GH29 (1): CNO08_07160 [ATE71157.1]
CBM32 (3): CNO08_04140 [ATE74486.1]; CNO08_18185 [ATE73115.1]; CNO08_13210 [ATE72221.1]
CBM48+GH13 (1): CNO08_11525 [ATE74617.1]
CBM50 (3): CNO08_22290 [ATE74800.1]; CNO08_16510 [ATE74703.1]; CNO08_25150 [ATE74354.1]
CBM92 (1): CNO08_02650 [ATE70366.1]